Protein modification > glycosylation > N-linked glycosylation > dolichol-phosphate-linked oligosaccharide precursor assembly > ALG13-ALG14 UDP-N-acetylglucosamine transferase heterodimer > catalytic component ALG13
Selaginella moellendorffii, MapMan bin assignment (PLAZA 5.0)

Identifier: 18.1.1.4.2.1
Parent bin: Protein modification > glycosylation > N-linked glycosylation > dolichol-phosphate-linked oligosaccharide precursor assembly > ALG13-ALG14 UDP-N-acetylglucosamine transferase heterodimer

Genes assigned to this bin (1):
- SMO171G0140
